2-deoxy-D-ribose 1-phosphate degradation in Galactobacter caseinivorans

Class: Carbohydrate degradation. Proteins placed by automatic annotation (unreviewed entries).

Sub-pathway: D-glyceraldehyde 3-phosphate and acetaldehyde from 2-deoxy-alpha-D-ribose 1-phosphate
Step 2 of 2: deoxyribose-phosphate aldolase (EC 4.1.2.4). Genes: deoC (DWQ67_06055, A0A496PJK2)
  2-deoxy-D-ribose 5-phosphate = D-glyceraldehyde 3-phosphate + acetaldehyde [RHEA:12821]
